Protein processing in endoplasmic reticulum - Paenibacillus lautus
KEGG pathway plw04141
Organism: Paenibacillus lautus (Prokaryotes > Bacteria > Bacilli > Paenibacillus)
Projected from a reference pathway through KEGG orthologs, so not all of it need apply to this organism.
Class: Genetic Information Processing > Folding, sorting and degradation

The endoplasmic reticulum (ER) is a subcellular organelle where proteins are folded with the help of lumenal chaperones. Newly synthesized peptides enter the ER via the sec61 pore and are glycosylated. Correctly folded proteins are packaged into transport vesicles that shuttle them to the Golgi complex. Misfolded proteins are retained within the ER lumen in complex with molecular chaperones. Proteins that are terminally misfolded bind to BiP and are directed toward degradation through the proteasome in a process called ER-associated degradation (ERAD). Accumulation of misfolded proteins in the ER causes ER stress and activates a signaling pathway called the unfolded protein response (UPR). In certain severe situations, however, the protective mechanisms activated by the UPR are not sufficient to restore normal ER function and cells die by apoptosis.

Genes
  htpG (D5F53_23575): molecular chaperone HtpG [K04079]
  D5F53_27935: Hsp20/alpha crystallin family protein [K13993]
